L-homocysteine biosynthesis in Frigidibacter albus

Class: Amino-acid biosynthesis. Proteins placed by automatic annotation (unreviewed entries).

Sub-pathway: L-homocysteine from S-adenosyl-L-homocysteine
Step 1 of 1: adenosylhomocysteinase (EC 3.13.2.1). Genes: ahcY (GS660_10440, A0A6L8VGK1)
  S-adenosyl-L-homocysteine + H2O = L-homocysteine + adenosine [RHEA:21708]
